# Cell wall organisation > callose > callose synthase

Organism: Physcomitrium patens
Source: MapMan bin assignment (MapMan store resource 542)

Genes assigned to this bin (20):
pp3c20_20533v3.1, pp3c10_20867v3.1, pp3c4_15060v3.1, pp3c10_20860v3.1, pp3c23_14232v3.1, pp3c15_22960v3.1, pp3c9_4140v3.1, pp3c25_6507v3.1, pp3c9_4143v3.1, pp3c4_17856v3.1, pp3c4_1790v3.1, pp3c23_14230v3.1, pp3c20_20530v3.1, pp3c10_16400v3.1, pp3c10_19330v3.1, pp3c4_17850v3.1, pp3c10_16403v3.1, pp3c25_6500v3.1, pp3c24_1607v3.1, pp3c24_1600v3.1

Identifier: 21.7.1
Parent bin: Cell wall organisation > callose
